A KEGG organism pathway
Organism: Corynebacterium atrinae (Prokaryotes > Bacteria > Actinomycetota > Corynebacterium)
Genes are placed on KEGG's reference pathway by orthology. The organism may not use every step.

## Reactions
* 3-Hydroxyanthranilate => Cinnavalininate. 2 3-Hydroxyanthranilate + 4 Oxygen <=> Cinnavalininate + 2 Superoxide + 2 Hydrogen peroxide + 2 H+ (R02670, EC 1.11.1.6). Catalysed by catalase: katA (CATRI_01105).
* (Indol-3-yl)acetamide => Indole-3-acetate. (Indol-3-yl)acetamide + H2O <=> Indole-3-acetate + Ammonia (R03096, EC 3.5.1.4). Catalysed by amidase: nylA (CATRI_12545).
* 2-Oxoadipate => Glutaryl-CoA. 2-Oxoadipate + CoA + NAD+ <=> Glutaryl-CoA + CO2 + NADH + H+ (R01933, EC 1.2.1.-). Catalysed by dihydrolipoyl dehydrogenase: lpd (CATRI_01425).
* Acetoacetyl-CoA => Acetyl-CoA. 2 Acetyl-CoA <=> CoA + Acetoacetyl-CoA (R00238, EC 2.3.1.9). Catalysed by acetyl-CoA C-acetyltransferase: thlA (CATRI_00325), CATRI_09760.

The pathway described above: Tryptophan metabolism - Corynebacterium atrinae
KEGG pathway catr00380
Class: Metabolism > Amino acid metabolism
